A KEGG organism pathway
Organism: Methyloraptor flagellatus (Prokaryotes > Bacteria > Alphaproteobacteria > Methyloraptor)
The steps and any description are KEGG's general ones. This genome's genes are matched to them by orthology.
Only part of this genome's gene assignments is listed here.

Reactions:
* 1D-myo-Inositol 3-phosphate => myo-Inositol. 1D-myo-Inositol 3-phosphate + H2O <=> myo-Inositol + Orthophosphate (R01187, EC 3.1.3.25). Catalysed by myo-inositol-1(or 4)-monophosphatase: ABS361_05705.
* Inositol 1-phosphate => myo-Inositol. Inositol 1-phosphate + H2O <=> myo-Inositol + Orthophosphate (R01185, EC 3.1.3.25). Catalysed by myo-inositol-1(or 4)-monophosphatase: ABS361_05705.
* myo-Inositol <=> 2,4,6/3,5-Pentahydroxycyclohexanone. myo-Inositol + NAD+ <=> 2,4,6/3,5-Pentahydroxycyclohexanone + NADH + H+ (R01183, EC 1.1.1.18). Catalysed by myo-inositol 2-dehydrogenase / D-chiro-inositol 1-dehydrogenase: iolG (ABS361_20955).
* 2,4,6/3,5-Pentahydroxycyclohexanone <=> 3D-3,5/4-Trihydroxycyclohexane-1,2-dione. 2,4,6/3,5-Pentahydroxycyclohexanone <=> 3D-3,5/4-Trihydroxycyclohexane-1,2-dione + H2O (R02782, EC 4.2.1.44). Catalysed by inosose dehydratase: iolE (ABS361_20970).
* 2-Deoxy-5-keto-D-gluconic acid => 2-Deoxy-5-keto-D-gluconic acid 6-phosphate. 2-Deoxy-5-keto-D-gluconic acid + ATP <=> 2-Deoxy-5-keto-D-gluconic acid 6-phosphate + ADP (R05661, EC 2.7.1.92). Catalysed by 5-dehydro-2-deoxygluconokinase: iolC (ABS361_20960).
* 3-Oxopropanoate => Acetyl-CoA. 3-Oxopropanoate + CoA + NAD+ <=> Acetyl-CoA + CO2 + NADH + H+ (R00705, EC 1.2.1.18, 1.2.1.27). Catalysed by malonate-semialdehyde dehydrogenase (acetylating) / methylmalonate-semialdehyde dehydrogenase: ABS361_16295.
* 3-Oxopropanoate => Acetyl-CoA. 3-Oxopropanoate + CoA + NADP+ <=> Acetyl-CoA + CO2 + NADPH + H+ (R00706, EC 1.2.1.18). Catalysed by malonate-semialdehyde dehydrogenase (acetylating) / methylmalonate-semialdehyde dehydrogenase: ABS361_16295.
* Glycerone phosphate => D-Glyceraldehyde 3-phosphate. D-Glyceraldehyde 3-phosphate <=> Glycerone phosphate (R01015, EC 5.3.1.1). Catalysed by triosephosphate isomerase (TIM): tpiA (ABS361_08465).
* myo-Inositol 4-phosphate => myo-Inositol. myo-Inositol 4-phosphate + H2O <=> myo-Inositol + Orthophosphate (R01186, EC 3.1.3.25). Catalysed by myo-inositol-1(or 4)-monophosphatase: ABS361_05705.
* 1D-chiro-Inositol <=> 1-Keto-D-chiro-inositol. 1D-chiro-Inositol + NAD+ <=> 1-Keto-D-chiro-inositol + NADH + H+ (R09951, EC 1.1.1.369). Catalysed by myo-inositol 2-dehydrogenase / D-chiro-inositol 1-dehydrogenase: iolG.

Name of this pathway: Inositol phosphate metabolism - Methyloraptor flagellatus
KEGG pathway mflg00562
Class: Metabolism > Carbohydrate metabolism
